Organism: Mycolicibacterium phlei DSM 43239 = CCUG 21000. Proteins placed by automatic annotation (unreviewed entries).

Sub-pathway: 7,8-diaminononanoate from 8-amino-7-oxononanoate (SAM route)
Step 1 of 1: adenosylmethionine--8-amino-7-oxononanoate transaminase (EC 2.6.1.62). Genes: bioA (MPHL21000_07075, A0A5N5V6N0)
  (8S)-8-amino-7-oxononanoate + S-adenosyl-L-methionine = S-adenosyl-4-methylsulfanyl-2-oxobutanoate + (7R,8S)-7,8-diammoniononanoate [RHEA:16861]

Sub-pathway: biotin from 7,8-diaminononanoate
Step 1 of 2: dethiobiotin synthase (EC 6.3.3.3). Genes: bioD (MPHL21000_07085, A0A5N5V6E0)
  (7R,8S)-7,8-diammoniononanoate + CO2 + ATP = (4R,5S)-dethiobiotin + ADP + phosphate + 3 H(+) [RHEA:15805]
Step 2 of 2: biotin synthase (EC 2.8.1.6). Genes: bioB (MPHL21000_07110, A0A5N5V769)
  (4R,5S)-dethiobiotin + (sulfur carrier)-SH + 2 reduced [2Fe-2S]-[ferredoxin] + 2 S-adenosyl-L-methionine = (sulfur carrier)-H + biotin + 2 5'-deoxyadenosine + 2 L-methionine + 2 oxidized [2Fe-2S]-[ferredoxin] [RHEA:22060]

Pathway: biotin biosynthesis (cofactor biosynthesis) in Mycolicibacterium phlei DSM 43239 = CCUG 21000.
